Butanoate metabolism - Brucella pseudintermedia
KEGG pathway bpsn00650
Organism: Brucella pseudintermedia (Prokaryotes > Bacteria > Alphaproteobacteria > Brucella)
The steps and any description are KEGG's general ones. This genome's genes are matched to them by orthology.
Class: Metabolism > Carbohydrate metabolism

## GABA (gamma-Aminobutyrate) shunt (module M00027, partly present)
(1) L-Glutamate => 4-Aminobutanoate. Reaction R00261. No gene is listed for this step.
(2) 4-Aminobutanoate <=> Succinate semialdehyde. 4-Aminobutanoate + Pyruvate <=> Succinate semialdehyde + L-Alanine (R10178, EC 2.6.1.96). Catalysed by 4-aminobutyrate---pyruvate transaminase: NIK97_10330.
(3) Succinate semialdehyde => Succinate. Succinate semialdehyde + NAD+ + H2O <=> Succinate + NADH + H+ (R00713, EC 1.2.1.16). Catalysed by succinate-semialdehyde dehydrogenase / glutarate-semialdehyde dehydrogenase: NIK97_06790. Alternatively: Succinate semialdehyde + NADP+ + H2O <=> Succinate + NADPH + H+ (R00714, EC 1.2.1.16, 1.2.1.79). Catalysed by succinate-semialdehyde dehydrogenase / glutarate-semialdehyde dehydrogenase: NIK97_06790.

## Ketone body biosynthesis, acetyl-CoA => acetoacetate/3-hydroxybutyrate/acetone (module M00088, partly present)
(1) Acetyl-CoA <=> Acetoacetyl-CoA. 2 Acetyl-CoA <=> CoA + Acetoacetyl-CoA (R00238, EC 2.3.1.9). Catalysed by acetyl-CoA C-acetyltransferase: NIK97_07415, NIK97_14575, NIK97_19200.
(2) Acetoacetyl-CoA + Acetyl-CoA => (S)-3-Hydroxy-3-methylglutaryl-CoA. Reaction R01978. No gene is listed for this step.
(3) (S)-3-Hydroxy-3-methylglutaryl-CoA => Acetoacetate + Acetyl-CoA. (S)-3-Hydroxy-3-methylglutaryl-CoA <=> Acetyl-CoA + Acetoacetate (R01360, EC 4.1.3.4). Catalysed by hydroxymethylglutaryl-CoA lyase: NIK97_09570.
(4) Acetoacetate <=> (R)-3-Hydroxybutanoate. (R)-3-Hydroxybutanoate + NAD+ <=> Acetoacetate + NADH + H+ (R01361, EC 1.1.1.30). Catalysed by 3-hydroxybutyrate dehydrogenase: NIK97_07460.
(5) From the product of step 3: Acetoacetate => Acetone. Reaction R01366. No gene is listed for this step.

## Further reactions
  Acetoacetate => Acetoacetyl-CoA. ATP + Acetoacetate + CoA <=> AMP + Diphosphate + Acetoacetyl-CoA (R01357, EC 6.2.1.16). Catalysed by acetoacetyl-CoA synthetase: NIK97_09550.
  Succinate <=> Fumarate. Quinone + Succinate <=> Hydroquinone + Fumarate (R02164, EC 1.3.5.1). Catalysed by succinate dehydrogenase flavoprotein subunit: sdhA (NIK97_08325); succinate dehydrogenase iron-sulfur subunit: NIK97_08320; succinate dehydrogenase cytochrome b subunit: sdhC (NIK97_08335); succinate dehydrogenase membrane anchor subunit: sdhD (NIK97_08330).
  Pyruvate => (S)-2-Acetolactate. (S)-2-Acetolactate + CO2 <=> 2 Pyruvate (R00226, EC 2.2.1.6). Catalysed by acetolactate synthase I/II/III large subunit: NIK97_04645, NIK97_06060; acetolactate synthase I/III small subunit: ilvN (NIK97_04640).
  (R)-Acetoin <=> (R,R)-Butane-2,3-diol. (R,R)-Butane-2,3-diol + NAD+ <=> (R)-Acetoin + NADH + H+ (R02946, EC 1.1.1.4). Catalysed by (R,R)-butanediol dehydrogenase / meso-butanediol dehydrogenase / diacetyl reductase: NIK97_17715; meso-butanediol dehydrogenase / (S,S)-butanediol dehydrogenase / diacetyl reductase: NIK97_17725.
  Diacetyl => (R)-Acetoin. (R)-Acetoin + NAD+ <=> Diacetyl + NADH + H+ (R02855, EC 1.1.1.303). Catalysed by (R,R)-butanediol dehydrogenase / meso-butanediol dehydrogenase / diacetyl reductase: NIK97_17715; meso-butanediol dehydrogenase / (S,S)-butanediol dehydrogenase / diacetyl reductase: NIK97_17725.
  Diacetyl => (S)-Acetoin. Diacetyl + NADH + H+ <=> (S)-Acetoin + NAD+ (R09078, EC 1.1.1.304). Catalysed by meso-butanediol dehydrogenase / (S,S)-butanediol dehydrogenase / diacetyl reductase: NIK97_17725.
  (S)-Acetoin <=> (S,S)-Butane-2,3-diol. (S,S)-Butane-2,3-diol + NAD+ <=> (S)-Acetoin + NADH + H+ (R03707, EC 1.1.1.76). Catalysed by meso-butanediol dehydrogenase / (S,S)-butanediol dehydrogenase / diacetyl reductase: NIK97_17725.
  Butanoyl-CoA => Crotonoyl-CoA. Butanoyl-CoA + FAD <=> FADH2 + Crotonoyl-CoA (R01175, EC 1.3.8.1). Catalysed by butyryl-CoA dehydrogenase: NIK97_14580.
  Crotonoyl-CoA <=> (S)-3-Hydroxybutanoyl-CoA. (S)-3-Hydroxybutanoyl-CoA <=> Crotonoyl-CoA + H2O (R03026, EC 4.2.1.17). Catalysed by enoyl-CoA hydratase: NIK97_09375; 3-hydroxyacyl-CoA dehydrogenase / enoyl-CoA hydratase / 3-hydroxybutyryl-CoA epimerase: NIK97_19205.
  (S)-3-Hydroxybutanoyl-CoA <=> Acetoacetyl-CoA. (S)-3-Hydroxybutanoyl-CoA + NAD+ <=> Acetoacetyl-CoA + NADH + H+ (R01975, EC 1.1.1.35). Catalysed by 3-hydroxyacyl-CoA dehydrogenase / enoyl-CoA hydratase / 3-hydroxybutyryl-CoA epimerase: NIK97_19205.
  (S)-3-Hydroxybutanoyl-CoA <=> Acetoacetyl-CoA. (S)-3-Hydroxybutanoyl-CoA + NADP+ <=> Acetoacetyl-CoA + NADPH + H+ (R01976, EC 1.1.1.157). Catalysed by 3-hydroxybutyryl-CoA dehydrogenase: NIK97_08030.
  (S)-3-Hydroxybutanoyl-CoA <=> (R)-3-Hydroxybutanoyl-CoA (R03276, EC 5.1.2.3). Catalysed by 3-hydroxyacyl-CoA dehydrogenase / enoyl-CoA hydratase / 3-hydroxybutyryl-CoA epimerase: NIK97_19205.
  Succinyl-CoA <=> Succinate. Succinyl-CoA + Acetate <=> Acetyl-CoA + Succinate (R10343, EC 2.8.3.18). Catalysed by succinyl-CoA:acetate CoA-transferase: NIK97_02965.
  meso-2,3-Butanediol <=> (S)-Acetoin. meso-2,3-Butanediol + NAD+ <=> (S)-Acetoin + NADH + H+ (R10504, EC 1.1.1.-). Catalysed by (R,R)-butanediol dehydrogenase / meso-butanediol dehydrogenase / diacetyl reductase: NIK97_17715.
  meso-2,3-Butanediol <=> (R)-Acetoin. meso-2,3-Butanediol + NAD+ <=> (R)-Acetoin + NADH + H+ (R10505, EC 1.1.1.-). Catalysed by meso-butanediol dehydrogenase / (S,S)-butanediol dehydrogenase / diacetyl reductase: NIK97_17725.
